Pathway: Pyrimidine metabolism - Neisseria subflava
KEGG pathway nsf00240
Organism: Neisseria subflava (Prokaryotes > Bacteria > Betaproteobacteria > Neisseria)
Projected from a reference pathway through KEGG orthologs, so not all of it need apply to this organism.
Class: Metabolism > Nucleotide metabolism

## De novo pyrimidine biosynthesis, glutamine (+ PRPP) => UMP (module M00051, complete in this genome)
(1) L-Glutamine => Carbamoyl phosphate. 2 ATP + L-Glutamine + HCO3- + H2O <=> 2 ADP + Orthophosphate + L-Glutamate + Carbamoyl phosphate (R00575, EC 6.3.5.5). Catalysed by carbamoyl-phosphate synthase large subunit: carB (FAH66_07275), FAH66_10510; carbamoyl-phosphate synthase small subunit: carA (FAH66_07255).
(2) Carbamoyl phosphate => N-Carbamoyl-L-aspartate. Carbamoyl phosphate + L-Aspartate <=> Orthophosphate + N-Carbamoyl-L-aspartate (R01397, EC 2.1.3.2). Catalysed by aspartate carbamoyltransferase catalytic subunit: pyrB (FAH66_09000); aspartate carbamoyltransferase regulatory subunit: FAH66_09005.
(3) N-Carbamoyl-L-aspartate <=> (S)-Dihydroorotate. (S)-Dihydroorotate + H2O <=> N-Carbamoyl-L-aspartate (R01993, EC 3.5.2.3). Catalysed by dihydroorotase: pyrC (FAH66_02070).
(4) (S)-Dihydroorotate <=> Orotate. (S)-Dihydroorotate + Fumarate <=> Orotate + Succinate (R01867, EC 1.3.98.1). Catalysed by dihydroorotate dehydrogenase (fumarate): FAH66_03810. Alternatively: (S)-Dihydroorotate + Quinone <=> Orotate + Hydroquinone (R01868, EC 1.3.5.2). Catalysed by dihydroorotate dehydrogenase: FAH66_09780.
(5) Orotate + 5-Phospho-alpha-D-ribose 1-diphosphate <=> Orotidine 5'-phosphate. Orotidine 5'-phosphate + Diphosphate <=> Orotate + 5-Phospho-alpha-D-ribose 1-diphosphate (R01870, EC 2.4.2.10). Catalysed by orotate phosphoribosyltransferase: pyrE (FAH66_08325).
(6) Orotidine 5'-phosphate => UMP. Orotidine 5'-phosphate <=> UMP + CO2 (R00965, EC 4.1.1.23). Catalysed by orotidine-5'-phosphate decarboxylase: pyrF (FAH66_02525).

## Pyrimidine deoxyribonucleotide biosynthesis, UDP => dTTP (module M00938, complete in this genome)
(1) UDP => dUDP. dUDP + Thioredoxin disulfide + H2O <=> Thioredoxin + UDP (R02018, EC 1.17.4.1). Catalysed by ribonucleoside-diphosphate reductase alpha chain: nrdA (FAH66_03925); ribonucleoside-diphosphate reductase beta chain: nrdB (FAH66_03915).
(2) dUDP <=> dUTP. ATP + dUDP <=> ADP + dUTP (R02331, EC 2.7.4.6). Catalysed by nucleoside-diphosphate kinase: FAH66_04890.
(3) dUTP => dUMP. dUTP + H2O <=> dUMP + Diphosphate (R02100, EC 3.6.1.23). Catalysed by dUTP diphosphatase: FAH66_03770.
(4) dUMP => dTMP. dUMP + 5,10-Methylenetetrahydrofolate <=> Dihydrofolate + dTMP (R02101, EC 2.1.1.45). Catalysed by thymidylate synthase: FAH66_01845.
(5) dTMP => dTDP. ATP + dTMP <=> ADP + dTDP (R02094, EC 2.7.4.9). Catalysed by dTMP kinase: FAH66_05630.
(6) dTDP <=> dTTP. ATP + dTDP <=> ADP + dTTP (R02093, EC 2.7.4.6). Catalysed by nucleoside-diphosphate kinase: FAH66_04890.

## Pyrimidine ribonucleotide biosynthesis, UMP => UDP/UTP,CDP/CTP (module M00052, complete in this genome)
(1) UMP <=> UDP. ATP + UMP <=> ADP + UDP (R00158, EC 2.7.4.22). Catalysed by uridylate kinase: FAH66_08335.
(2) UDP <=> UTP. ATP + UDP <=> ADP + UTP (R00156, EC 2.7.4.6). Catalysed by nucleoside-diphosphate kinase: FAH66_04890.
(3) UTP => CTP. ATP + UTP + Ammonia <=> ADP + Orthophosphate + CTP (R00571, EC 6.3.4.2). Catalysed by CTP synthase: FAH66_02040. Alternatively: ATP + UTP + L-Glutamine + H2O <=> ADP + Orthophosphate + CTP + L-Glutamate (R00573, EC 6.3.4.2). Catalysed by CTP synthase: FAH66_02040.
(4) CTP <=> CDP. ATP + CDP <=> ADP + CTP (R00570, EC 2.7.4.6). Catalysed by nucleoside-diphosphate kinase: FAH66_04890.

## Deoxyribonucleotide biosynthesis, ADP/GDP/CDP/UDP => dATP/dGTP/dCTP/dUTP (module M00053, complete in this genome)
(1) ADP => dADP. dADP + Thioredoxin disulfide + H2O <=> Thioredoxin + ADP (R02017, EC 1.17.4.1). Catalysed by ribonucleoside-diphosphate reductase alpha chain: nrdA; ribonucleoside-diphosphate reductase beta chain: nrdB.
(2) dADP => dATP. ATP + dADP <=> ADP + dATP (R01137, EC 2.7.4.6). Catalysed by nucleoside-diphosphate kinase: FAH66_04890.
(3) New starting compound: GDP => dGDP. dGDP + Thioredoxin disulfide + H2O <=> GDP + Thioredoxin (R02019, EC 1.17.4.1). Catalysed by ribonucleoside-diphosphate reductase alpha chain: nrdA; ribonucleoside-diphosphate reductase beta chain: nrdB.
(4) dGDP => dGTP. ATP + dGDP <=> ADP + dGTP (R01857, EC 2.7.4.6). Catalysed by nucleoside-diphosphate kinase: FAH66_04890.
(5) New starting compound: CDP => dCDP. dCDP + Thioredoxin disulfide + H2O <=> Thioredoxin + CDP (R02024, EC 1.17.4.1). Catalysed by ribonucleoside-diphosphate reductase alpha chain: nrdA; ribonucleoside-diphosphate reductase beta chain: nrdB.
(6) dCDP <=> dCTP. ATP + dCDP <=> ADP + dCTP (R02326, EC 2.7.4.6). Catalysed by nucleoside-diphosphate kinase: FAH66_04890.
(7) New starting compound: UDP => dUDP. Reaction R02018 (nrdA, nrdB), as in step 1 of module M00938.
(8) dUDP <=> dUTP. Reaction R02331 (FAH66_04890), as in step 2 of module M00938.

## Further reactions
* 3-Oxopropanoate => 3-Hydroxypropanoate. 3-Hydroxypropanoate + NADP+ <=> 3-Oxopropanoate + NADPH + H+ (R09289, EC 1.1.1.-). Catalysed by 3-hydroxy acid dehydrogenase / malonic semialdehyde reductase: FAH66_02445.
* Uracil => UMP. UMP + Diphosphate <=> Uracil + 5-Phospho-alpha-D-ribose 1-diphosphate (R00966, EC 2.4.2.9). Catalysed by uracil phosphoribosyltransferase: FAH66_02370.
* UMP => Uridine. UMP + H2O <=> Uridine + Orthophosphate (R00963, EC 3.1.3.5). Catalysed by 5'/3'-nucleotidase: surE (FAH66_03585).
* dUMP => dUDP. ATP + dUMP <=> ADP + dUDP (R02098, EC 2.7.4.9). Catalysed by dTMP kinase: FAH66_05630.
* dUMP => Deoxyuridine. dUMP + H2O <=> Deoxyuridine + Orthophosphate (R02102, EC 3.1.3.5). Catalysed by 5'/3'-nucleotidase: surE.
* dTMP => Thymidine. dTMP + H2O <=> Thymidine + Orthophosphate (R01569, EC 3.1.3.5). Catalysed by 5'/3'-nucleotidase: surE.
* dTTP => dTMP. dTTP + H2O <=> dTMP + Diphosphate (R11323, EC 3.6.1.-). Catalysed by nucleoside triphosphate pyrophosphatase: FAH66_02645, FAH66_05485.
* UTP => UMP. UTP + H2O <=> UMP + Diphosphate (R00662, EC 3.6.1.-). Catalysed by nucleoside triphosphate pyrophosphatase: FAH66_02645, FAH66_05485.
* UTP => dUTP. UTP + Formate <=> dUTP + CO2 + H2O (R11635, EC 1.1.98.6). Catalysed by ribonucleoside-triphosphate reductase (formate): nrdD (FAH66_04765).
* CTP => CMP. CTP + H2O <=> CMP + Diphosphate (R00515, EC 3.6.1.-). Catalysed by nucleoside triphosphate pyrophosphatase: FAH66_02645, FAH66_05485.
* CMP => Cytidine. CMP + H2O <=> Cytidine + Orthophosphate (R00511, EC 3.1.3.5). Catalysed by 5'/3'-nucleotidase: surE.
* CMP <=> CDP. ATP + CMP <=> ADP + CDP (R00512, EC 2.7.4.25). Catalysed by CMP/dCMP kinase: FAH66_04860.
* dCMP => Deoxycytidine. dCMP + H2O <=> Deoxycytidine + Orthophosphate (R01664, EC 3.1.3.5). Catalysed by 5'/3'-nucleotidase: surE.
* dCMP <=> dCDP. ATP + dCMP <=> ADP + dCDP (R01665, EC 2.7.4.25). Catalysed by CMP/dCMP kinase: FAH66_04860.
* 2'-Deoxy-5-hydroxymethylcytidine-5'-diphosphate => 2'-Deoxy-5-hydroxymethylcytidine-5'-triphosphate. 2'-Deoxy-5-hydroxymethylcytidine-5'-diphosphate + ATP <=> 2'-Deoxy-5-hydroxymethylcytidine-5'-triphosphate + ADP (R00139, EC 2.7.4.6). Catalysed by nucleoside-diphosphate kinase: FAH66_04890.
* dCTP => dUTP. dCTP + H2O <=> dUTP + Ammonia (R02325, EC 3.5.4.13). Catalysed by dCTP deaminase: FAH66_06140.
* CTP => dCTP. CTP + Formate <=> dCTP + CO2 + H2O (R11636, EC 1.1.98.6). Catalysed by ribonucleoside-triphosphate reductase (formate): nrdD.
* 3'-UMP => Uridine. 3'-UMP + H2O <=> Uridine + Orthophosphate (R01877, EC 3.1.3.6). Catalysed by 5'/3'-nucleotidase: surE.
* 3'-CMP => Cytidine. 3'-CMP + H2O <=> Cytidine + Orthophosphate (R02370, EC 3.1.3.6). Catalysed by 5'/3'-nucleotidase: surE.

## Modules complete in this genome
* De novo pyrimidine biosynthesis, glutamine (+ PRPP) => UMP (M00051)
* Pyrimidine ribonucleotide biosynthesis, UMP => UDP/UTP,CDP/CTP (M00052)
* Deoxyribonucleotide biosynthesis, ADP/GDP/CDP/UDP => dATP/dGTP/dCTP/dUTP (M00053)
* Pyrimidine deoxyribonucleotide biosynthesis, UDP => dTTP (M00938)
